Biotin biosynthesis in Alkalilimnicola ehrlichii

Class: Cofactor biosynthesis. Proteins placed by automatic annotation (unreviewed entries).

Sub-pathway: 7,8-diaminononanoate from 8-amino-7-oxononanoate (SAM route)
Step 1 of 1: adenosylmethionine--8-amino-7-oxononanoate transaminase (EC 2.6.1.62). Genes: bioA (CAL65_19415, A0A3E0WHY9)
  (8S)-8-amino-7-oxononanoate + S-adenosyl-L-methionine = S-adenosyl-4-methylsulfanyl-2-oxobutanoate + (7R,8S)-7,8-diammoniononanoate [RHEA:16861]

Sub-pathway: biotin from 7,8-diaminononanoate
Step 1 of 2: dethiobiotin synthase (EC 6.3.3.3). Genes: bioD (CAL65_01850, A0A3E0X4C8)
  (7R,8S)-7,8-diammoniononanoate + CO2 + ATP = (4R,5S)-dethiobiotin + ADP + phosphate + 3 H(+) [RHEA:15805]
Step 2 of 2: biotin synthase (EC 2.8.1.6). Genes: bioB (CAL65_01870, A0A3E0X1K9)
  (4R,5S)-dethiobiotin + (sulfur carrier)-SH + 2 reduced [2Fe-2S]-[ferredoxin] + 2 S-adenosyl-L-methionine = (sulfur carrier)-H + biotin + 2 5'-deoxyadenosine + 2 L-methionine + 2 oxidized [2Fe-2S]-[ferredoxin] [RHEA:22060]

Not placed at a step:
Member: malonyl-[acyl-carrier protein] O-methyltransferase (EC 2.1.1.197). Genes: bioC (CAL65_01855, A0A3E0X4S3)
  malonyl-[ACP] + S-adenosyl-L-methionine = malonyl-[ACP] methyl ester + S-adenosyl-L-homocysteine [RHEA:17105]
Member: 8-amino-7-oxononanoate synthase (EC 2.3.1.47). Genes: bioF (CAL65_01865, A0A3E0X3C4)
  6-carboxyhexanoyl-[ACP] + L-alanine + H(+) = (8S)-8-amino-7-oxononanoate + holo-[ACP] + CO2 [RHEA:42288]
